A KEGG organism pathway
Organism: Ursus americanus (American black bear) (Eukaryotes > Animals > Mammals > Carnivora)
Projected from a reference pathway through KEGG orthologs, so not all of it need apply to this organism.

Reactions
Malonyl-[acp] methyl ester => 3-Ketoglutaryl-[acp] methyl ester. Malonyl-[acp] methyl ester + Malonyl-[acyl-carrier protein] <=> 3-Ketoglutaryl-[acp] methyl ester + CO2 + Acyl-carrier protein (R10115, EC 2.3.1.179). Catalysed by 3-oxoacyl-[acyl-carrier-protein] synthase II: OXSM (123788324).
Glutaryl-[acp] methyl ester => 3-Ketopimeloyl-[acp] methyl ester. Glutaryl-[acp] methyl ester + Malonyl-[acyl-carrier protein] <=> 3-Ketopimeloyl-[acp] methyl ester + CO2 + Acyl-carrier protein (R10119, EC 2.3.1.179). Catalysed by 3-oxoacyl-[acyl-carrier-protein] synthase II: OXSM.
Biotin => Biotinyl-5'-AMP. ATP + Biotin <=> Diphosphate + Biotinyl-5'-AMP (R01074, EC 6.3.4.10, 6.3.4.11, 6.3.4.15, 6.3.4.9). Catalysed by biotin---protein ligase: HLCS (123802684).
Biotinyl-5'-AMP => Holo-[carboxylase]. Biotinyl-5'-AMP + Apo-[carboxylase] <=> AMP + Holo-[carboxylase] (R05145, EC 6.3.4.10, 6.3.4.11, 6.3.4.15, 6.3.4.9). Catalysed by biotin---protein ligase: HLCS.
Biocytin => L-Lysine + Biotin. Biocytin + H2O <=> Biotin + L-Lysine (R01077, EC 3.5.1.12). Catalysed by biotinidase: BTD (123788358).

The pathway described above: Biotin metabolism - Ursus americanus (American black bear)
KEGG pathway uar00780
Class: Metabolism > Metabolism of cofactors and vitamins
